Nucleotide metabolism > deoxynucleotides > salvage pathway > thymidine kinase (TK1)
Micromonas commoda, MapMan bin assignment (PLAZA 5.0)

Identifier: 6.3.2.1
Parent bin: Nucleotide metabolism > deoxynucleotides > salvage pathway

Genes assigned to this bin (1):
- MCO01G271
